Organism: Durio zibethinus
Source: MapMan bin assignment (PLAZA 5.0)

Genes assigned to this bin (4):
Duzib133G0339, Duzib211G0697, Duzib138G0186, Duzib211G0585

MapMan bin: Nutrient uptake > nitrogen assimilation > systemic nitrogen signalling > signalling polypeptide (CEPD)
Identifier: 25.1.1.3
Parent bin: Nutrient uptake > nitrogen assimilation > systemic nitrogen signalling
